EMBL GEMs Tepidiphilus thermophilus JCM 19170: Purine and Pyrimidine Biosynthesis
Organism: Tepidiphilus thermophilus JCM 19170
22 reactions and 23 genes.
The model file names no subsystems; reactions are grouped by the subsystem or pathway that their identifiers have in BiGG, VMH, KEGG or MetaCyc, so a group may be only a fragment of its pathway.

- L-Aspartate + GTP + IMP → N6-(1,2-Dicarboxyethyl)-AMP + GDP + 2 H+ + Phosphate in the cytosol. Adenylosuccinate synthase (EC 6.3.4.4), encoded by WP_055424313.1.
- N6-(1,2-Dicarboxyethyl)-AMP ⇌ AMP + Fumarate in the cytosol. Adenylsuccinate lyase (EC 4.3.2.2), encoded by WP_055422641.1.
- (S)-2-[5-Amino-1-(5-phospho-D-ribosyl)imidazole-4-carboxamido]succinate ⇌ 5-Amino-1-(5-Phospho-D-ribosyl)imidazole-4-carboxamide + Fumarate in the cytosol. Adenylosuccinate lyase (EC 4.3.2.2), encoded by WP_055422641.1.
- 10-Formyltetrahydrofolate + 5-Amino-1-(5-Phospho-D-ribosyl)imidazole-4-carboxamide ⇌ 5-Formamido-1-(5-phospho-D-ribosyl)imidazole-4-carboxamide + 5,6,7,8-Tetrahydrofolate in the cytosol. Phosphoribosylaminoimidazolecarboxamide formyltransferase (EC 2.1.2.3), encoded by WP_055422586.1.
- H2O + IMP ⇌ 5-Formamido-1-(5-phospho-D-ribosyl)imidazole-4-carboxamide in the cytosol. IMP cyclohydrolase (EC 3.5.4.10), encoded by WP_055422586.1.
- 10-Formyltetrahydrofolate + N1-(5-Phospho-D-ribosyl)glycinamide ⇌ N2-Formyl-N1-(5-phospho-D-ribosyl)glycinamide + H+ + 5,6,7,8-Tetrahydrofolate in the cytosol. Phosphoribosylglycinamide formyltransferase (EC 2.1.2.2), encoded by WP_055422693.1.
- ATP + N2-Formyl-N1-(5-phospho-D-ribosyl)glycinamide + L-Glutamine + H2O → ADP + 2-(Formamido)-N1-(5-phospho-D-ribosyl)acetamidine + L-Glutamate + H+ + Phosphate in the cytosol. Phosphoribosylformylglycinamidine synthase (EC 6.3.5.3), encoded by WP_055423563.1.
- ATP + 2-(Formamido)-N1-(5-phospho-D-ribosyl)acetamidine → ADP + 5-amino-1-(5-phospho-D-ribosyl)imidazole + 2 H+ + Phosphate in the cytosol. Phosphoribosylaminoimidazole synthase (EC 6.3.3.1), encoded by WP_055422689.1.
- 5-amino-1-(5-phospho-D-ribosyl)imidazole + ATP + Bicarbonate → 5-phosphoribosyl-5-carboxyaminoimidazole + ADP + H+ + Phosphate in the cytosol. Phosphoribosylaminoimidazole carboxylase (EC 6.3.4.18), encoded by WP_055423572.1.
- 5-amino-1-(5-phospho-D-ribosyl)imidazole-4-carboxylate ⇌ 5-phosphoribosyl-5-carboxyaminoimidazole in the cytosol. Phosphoribosylaminoimidazole carboxylase (mutase rxn) (EC 5.4.99.18), encoded by WP_055423646.1.
- L-Aspartate + Carbamoyl phosphate → N-Carbamoyl-L-aspartate + H+ + Phosphate in the cytosol. Aspartate carbamoyltransferase (EC 2.1.3.2), encoded by WP_055422863.1.
- (S)-Dihydroorotate + H2O ⇌ N-Carbamoyl-L-aspartate + H+ in the cytosol. Dihydroorotase (EC 3.5.2.3), encoded by WP_055422621.1 or WP_055422864.1.
- ATP + L-Glutamine + H2O + UTP → ADP + CTP + L-Glutamate + 2 H+ + Phosphate in the cytosol. CTP synthase (glutamine) (EC 6.3.4.2), encoded by WP_055423829.1.
- (S)-Dihydroorotate + O2 → Hydrogen peroxide + Orotate in the cytosol. Dihydoorotic acid dehydrogenase  irreversible (EC 1.3.99.11), encoded by WP_055423757.1.
- Orotidine 5'-phosphate + Diphosphate ⇌ Orotate + 5-Phospho-alpha-D-ribose 1-diphosphate in the cytosol. Orotate phosphoribosyltransferase (EC 2.4.2.10), encoded by WP_055422456.1.
- L-Glutamine + H2O + 5-Phospho-alpha-D-ribose 1-diphosphate → L-Glutamate + Diphosphate + 5-Phospho-beta-D-ribosylamine in the cytosol. Glutamine phosphoribosyldiphosphate amidotransferase (EC 2.4.2.14), encoded by WP_055422665.1.
- ATP + Glycine + 5-Phospho-beta-D-ribosylamine ⇌ ADP + N1-(5-Phospho-D-ribosyl)glycinamide + H+ + Phosphate in the cytosol. Phosphoribosylglycinamide synthase (EC 6.3.4.13), encoded by WP_055422585.1.
- H2O + IMP + Nicotinamide adenine dinucleotide → H+ + Nicotinamide adenine dinucleotide - reduced + Xanthosine 5'-phosphate in the cytosol. IMP dehydrogenase (EC 1.1.1.205), encoded by WP_055422649.1 or WP_055423539.1 or WP_055424061.1.
- ATP + Ammonium + Xanthosine 5'-phosphate → AMP + GMP + 2 H+ + Diphosphate in the cytosol. GMP synthase (EC 6.3.5.2), encoded by WP_055423289.1.
- ATP + L-Glutamine + H2O + Xanthosine 5'-phosphate → AMP + L-Glutamate + GMP + 2 H+ + Diphosphate in the cytosol. GMP synthase (EC 6.3.5.2), encoded by WP_055423289.1 or WP_055423540.1.
- H+ + Orotidine 5'-phosphate → CO2 + UMP in the cytosol. Orotidine-5'-phosphate decarboxylase (EC 4.1.1.23), encoded by WP_055423615.1.
- 5-amino-1-(5-phospho-D-ribosyl)imidazole-4-carboxylate + L-Aspartate + ATP → (S)-2-[5-Amino-1-(5-phospho-D-ribosyl)imidazole-4-carboxamido]succinate + ADP + H+ + Phosphate in the cytosol. Phosphoribosylaminoimidazolesuccinocarboxamide synthase (EC 6.3.2.6), encoded by WP_055423612.1.